Macroventuria anomochaeta CBS 525.71 v1 (Macan1)
================================================

Carbohydrate-active enzymes of this genome, by CAZy family (JGI protein ids).
Taxonomy ID: 1447947
Lineage: cellular organisms; Eukaryota; Opisthokonta; Fungi; Dikarya; Ascomycota; saccharomyceta; Pezizomycotina; leotiomyceta; dothideomyceta; Dothideomycetes; Pleosporomycetidae; Pleosporales; Pleosporineae; Didymellaceae; Macroventuria; Macroventuria anomochaeta
PMID: 32206138
Glycoside Hydrolases (GH) in 272 proteins; GlycosylTransferases (GT) in 99 proteins; Polysaccharide Lyases (PL) in 37 proteins; Carbohydrate Esterases (CE) in 37 proteins; Auxiliary Activitys (AA) in 82 proteins; Carbohydrate-Binding Modules (CBM) in 51 proteins

GH1 (4): 479582; 394991; 23602; 451190
GH2 (5): 353338; 436530; 411648; 361963; 386203
GH3 (12): 374526; 489742; 466322; 349575; 41885; 431832; 455754; 329842; 492664; 381403; 391422; 183590
GH5 (21): 355145; 383154; 395500; 456636; 480758; 423301; 433705; 455012; 474294; 385254; 244127; 308932; 473511; 40182; 414422; 436539; 401632; 344427; 332573; 183964; 182486
GH6 (3): 492856; 448850; 489031
GH7 (3): 481817; 425083; 344037
GH10 (4): 457911; 215403; 465836; 440688
GH11 (3): 343929; 226590; 478620
GH12 (3): 210254; 430794; 349839
GH13 (6): 435236; 399015; 414332; 435352; 341547; 71225
GH13+CBM20 (1): 338135
GH13+GH133 (1): 244815
GH15 (2): 226502; 428611
GH15+CBM20 (1): 446589
GH16 (16): 360259; 375112; 468490; 135441; 63218; 348005; 200237; 78696; 429768; 338011; 485698; 377222; 333163; 486937; 208572; 81111
GH17 (8): 71549; 437237; 465717; 491827; 375953; 331081; 426838; 435606
GH18 (6): 300687; 422952; 299408; 441962; 440517; 419312
GH18+CBM18 (1): 442917
GH20 (4): 415784; 267917; 484073; 441196
GH27 (2): 435517; 328508
GH27+CBM35 (1): 490491
GH27+CBMnc (1): 416378
GH28 (10): 429708; 492129; 491991; 401236; 383548; 391678; 411589; 461031; 345273; 400550
GH31 (10): 437813; 416419; 413361; 241489; 394452; 391039; 395415; 403030; 329896; 410779
GH32 (2): 456321; 437824
GH35 (6): 428231; 393729; 238033; 415099; 428044; 357718
GH36 (3): 410869; 391935; 441015
GH37 (2): 492136; 169701
GH38 (1): 495325
GH39 (1): 491334
GH43 (12): 432473; 238695; 390229; 343236; 407481; 296980; 415307; 390736; 433777; 472037; 453601; 337220
GH43+CBM35 (2): 479559; 476663
GH43+CBM91 (5): 441217; 472729; 427349; 355147; 407020
GH43+CBMnc (1): 400338
GH43+GH43 (1): 442529
GH45 (2): 485475; 57877
GH47 (11): 442551; 408745; 138100; 414606; 390348; 414109; 490858; 373614; 479997; 489006; 99726
GH51 (2): 436285; 365107
GH53 (1): 458025
GH54+CBM42 (1): 418164
GH55 (3): 355798; 398083; 436068
GH62 (1): 485420
GH63 (2): 396986; 8489
GH64 (2): 338468; 460546
GH65+CBMnc (1): 441874
GH72 (5): 415820; 385970; 219125; 492002; 437126
GH72+CBM43 (2): 265334; 407611
GH76 (8): 348595; 409768; 259804; 408871; 434793; 351285; 296595; 430846
GH78 (9): 478475; 419234; 465440; 440229; 484077; 404507; 466909; 487388; 406230
GH79 (3): 339860; 407694; 107807
GH81 (2): 122627; 432282
GH85 (1): 435973
GH88 (2): 492282; 435529
GH89 (1): 97667
GH92 (5): 494270; 394671; 469028; 351448; 444690
GH93 (1): 414645
GH94 (1): 113824
GH95 (2): 479593; 442494
GH105 (4): 64759; 383964; 353205; 470417
GH115 (1): 379455
GH125 (3): 384646; 437779; 425664
GH127 (2): 406145; 458137
GH128 (5): 397563; 354666; 407347; 413144; 340492
GH131 (2): 413935; 437260
GH132 (1): 339675
GH134 (1): 419918
GH135 (1): 414494
GH142 (1): 479801
GH152+GH2 (1): 441719
GH154 (3): 357558; 370583; 482926
GHnc (7): 46829; 412502; 325653; 445579; 495089; 391439; 388720
GT1 (14): 407477; 414144; 114235; 391921; 411309; 481664; 344547; 376715; 397065; 416232; 484000; 315347; 383165; 466298
GT2 (13): 452770; 399054; 420511; 411956; 410694; 26879; 486795; 424268; 408425; 410623; 337597; 26872; 413221
GT3 (1): 491948
GT4 (4): 348896; 412478; 232310; 488393
GT8 (5): 340319; 403802; 408772; 413858; 112075
GT15 (4): 411691; 333494; 366244; 489763
GT20 (3): 424132; 488030; 384773
GT21 (1): 394635
GT22 (4): 460460; 442998; 385292; 362257
GT24 (1): 372871
GT32 (4): 110282; 434128; 419366; 345167
GT33 (1): 413010
GT34 (5): 439803; 367566; 467990; 427631; 374497
GT35 (1): 430343
GT39 (3): 431880; 487190; 355890
GT41 (1): 26535
GT48 (1): 336381
GT50 (1): 412151
GT57 (2): 493432; 439865
GT58 (1): 407706
GT59 (1): 397355
GT62 (3): 391091; 223388; 441279
GT66 (1): 411336
GT69 (4): 472448; 427544; 358214; 441833
GT71 (1): 91380
GT76 (1): 390509
GT90 (2): 410220; 411818
GTnc (16): 416216; 411998; 22593; 421037; 342179; 414301; 91440; 328209; 339986; 336563; 349159; 439989; 50779; 490587; 434127; 423133
PL1 (13): 356549; 342005; 402939; 396917; 405304; 403520; 42248; 386076; 489567; 390222; 340912; 473394; 375592
PL1+CBM1 (1): 426812
PL3 (9): 479417; 349807; 396587; 459704; 435084; 433915; 442510; 337893; 459723
PL3+CBM1 (1): 342014
PL4 (6): 201936; 447794; 407943; 349280; 77676; 419979
PL7 (1): 455171
PL9 (2): 331346; 40400
PL11 (1): 433258
PL20 (1): 482912
PL26 (1): 410238
PL42 (1): 18665
CE1 (2): 90255; 480491
CE2 (1): 152867
CE3 (1): 428853
CE4 (2): 412767; 480248
CE4+CBM18+CBM18+CBM18+CBM18 (1): 364193
CE5 (12): 432168; 217944; 433625; 371324; 348494; 450880; 241482; 433212; 414248; 167736; 435456; 461862
CE8 (3): 345552; 401247; 400465
CE8+CE8+CE8 (1): 19039
CE9 (2): 405604; 336516
CE12 (5): 489445; 356483; 384979; 350537; 482392
CE15 (1): 374859
CE16 (2): 338593; 414128
CEnc (1): 409171
AA1 (12): 332149; 415912; 217484; 412103; 461076; 408787; 297673; 353876; 440838; 411092; 443255; 123947
AA2 (5): 452755; 458900; 42076; 260988; 450016
AA3 (24): 411616; 14677; 486953; 457406; 414496; 367889; 490238; 474057; 483774; 193394; 443722; 469119; 412077; 482908; 452138; 433240; 457385; 469636; 253749; 338999; 440539; 402774; 473227; 466875
AA5 (2): 477943; 449939
AA6 (1): 340847
AA8+AA3 (1): 440658
AA8+AA3+CBM1 (1): 450618
AA9 (20): 416188; 433723; 17017; 394823; 454912; 71834; 3959; 349346; 264400; 340293; 358089; 427546; 332672; 458849; 334295; 61073; 405848; 382797; 349099; 462278
AA9+CBM1 (3): 366277; 265690; 42046
AA11 (5): 493227; 494910; 422491; 317159; 331809
AA12 (1): 359062
AA13+CBM20 (1): 338235
AA16 (2): 328233; 71657
CBM1 (1): 489602
CBM1+GH10 (1): 439963
CBM18 (3): 329209; 354047; 300252
CBM18+AA7 (1): 67488
CBM18+CBM18 (1): 415214
CBM18+CBM18+CBM18 (1): 273465
CBM18+CBM18+CBM18+AA5 (1): 427463
CBM18+CBM18+GH18 (1): 404417
CBM18+CE4 (2): 448876; 405582
CBM18+CE4+CBM18+CBM18+CBM18 (1): 417677
CBM18+GH16 (1): 350878
CBM18+GH18 (1): 416693
CBM21 (1): 465706
CBM35+GH26 (1): 370199
CBM48 (1): 400085
CBM48+GH13 (1): 405345
CBM50 (3): 490864; 414153; 409310
CBM50+CBM50 (1): 328521
CBM52+CBM52 (1): 462202
CBM63 (1): 484175
CBMnc (1): 408323